Klebsiella aerogenes KCTC 2190

Carbohydrate-active enzymes of this genome, by CAZy family (locus or protein name [GenBank protein]).
Taxonomy ID: 1028307
Lineage: cellular organisms; Bacteria; Pseudomonadati; Pseudomonadota; Gammaproteobacteria; Enterobacterales; Enterobacteriaceae; Klebsiella; Klebsiella aerogenes
Glycoside Hydrolases (GH) in 66 proteins; GlycosylTransferases (GT) in 47 proteins; Carbohydrate Esterases (CE) in 6 proteins; Carbohydrate-Binding Modules (CBM) in 13 proteins

GH1 (7): EAE_02855 [AEG95506.1]; EAE_01630 [AEG95261.1]; EAE_14670 [AEG97847.1]; EAE_17965 [AEG98502.1]; EAE_00580 (CelA) [AEG95054.1]; EAE_18935 [AEG98694.1]; EAE_23855 [AEG99666.1]
GH2 (2): EAE_18475 (LacZ) [AEG98602.1]; EAE_03895 [AEG95708.1]
GH3 (3): EAE_23815 [AEG99658.1]; EAE_16440 [AEG98199.1]; EAE_21380 [AEG99179.1]
GH4 (5): EAE_06535 [AEG96231.1]; EAE_08760 [AEG96674.1]; EAE_21535 [AEG99210.1]; EAE_06940 [AEG96312.1]; EAE_09680 [AEG96854.1]
GH5+CBM35 (1): EAE_18940 [AEG98695.1]
GH8 (1): EAE_05915 [AEG96110.1]
GH13 (3): EAE_23060 [AEG99511.1]; EAE_09690 [AEG96856.1]; EAE_06155 [AEG96155.1]
GH18 (1): EAE_21705 [AEG99244.1]
GH18+CBM5 (2): EAE_10760 [AEG97068.1]; EAE_13640 [AEG97642.1]
GH19 (1): EAE_21125 [AEG99130.1]
GH19+CBM73 (1): EAE_11725 [AEG97259.1]
GH20 (1): EAE_09710 [AEG96860.1]
GH23 (4): EAE_03205 (MltC) [AEG95576.1]; EAE_10630 [AEG97042.1]; EAE_22080 (EmtA) [AEG99315.1]; EAE_08535 [AEG96631.1]
GH23+CBM50+CBM50 (1): EAE_11830 (MltD) [AEG97280.1]
GH24 (2): EAE_22350 [AEG99369.1]; EAE_05855 [AEG96098.1]
GH28 (1): EAE_00600 [AEG95058.1]
GH31 (2): EAE_06545 [AEG96233.1]; EAE_14695 [AEG97852.1]
GH32 (2): EAE_15490 [AEG98009.1]; EAE_02220 [AEG95379.1]
GH33 (1): EAE_18580 [AEG98623.1]
GH36 (1): EAE_04160 [AEG95761.1]
GH37 (2): EAE_05845 (TreF) [AEG96096.1]; EAE_22070 (TreA) [AEG99313.1]
GH43 (1): EAE_11360 [AEG97186.1]
GH43+CBM91 (1): EAE_20780 [AEG99061.1]
GH63 (1): EAE_03920 [AEG95713.1]
GH73 (1): EAE_15635 (FlgJ) [AEG98038.1]
GH77 (1): EAE_05340 (MalQ) [AEG95995.1]
GH88 (1): EAE_03300 [AEG95595.1]
GH102 (1): EAE_02080 (MltA) [AEG95351.1]
GH103 (1): EAE_01550 [AEG95245.1]
GH105 (2): EAE_22920 [AEG99483.1]; EAE_00610 [AEG95060.1]
GH108 (1): EAE_10750 [AEG97066.1]
GH154 (1): EAE_03310 [AEG95597.1]
GH186 (2): EAE_16235 (MdoG) [AEG98158.1]; EAE_20240 (MdoD) [AEG98955.1]
GHnc (2): EAE_06150 [AEG96154.1]; EAE_16395 [AEG98190.1]
GT1 (1): EAE_03270 [AEG95589.1]
GT2 (15): EAE_05620 [AEG96051.1]; EAE_05695 [AEG96066.1]; EAE_16240 [AEG98159.1]; EAE_06355 [AEG96195.1]; EAE_05925 (BcsA) [AEG96112.1]; EAE_06285 [AEG96181.1]; EAE_06365 [AEG96197.1]; EAE_08810 [AEG96684.1]; EAE_08875 [AEG96697.1]; EAE_11990 [AEG97312.1]; EAE_23410 [AEG99581.1]; EAE_23500 [AEG99599.1]; EAE_23505 [AEG99600.1]; EAE_23465 [AEG99592.1]; EAE_23495 [AEG99598.1]
GT4 (6): EAE_06345 [AEG96193.1]; EAE_06350 [AEG96194.1]; EAE_11980 [AEG97310.1]; EAE_11985 [AEG97311.1]; EAE_15415 [AEG97994.1]; EAE_23150 [AEG99529.1]
GT4+GT4 (1): EAE_23145 [AEG99528.1]
GT5 (1): EAE_05380 (GlgA) [AEG96003.1]
GT9 (4): EAE_06310 [AEG96186.1]; EAE_06340 [AEG96192.1]; EAE_06315 [AEG96187.1]; EAE_06330 (fragment) [AEG96190.1]
GT19 (1): EAE_11705 (LpxB) [AEG97255.1]
GT20 (1): EAE_22940 [AEG99487.1]
GT26 (1): EAE_07840 [AEG96492.1]
GT28 (1): EAE_11260 (MurG) [AEG97166.1]
GT30 (1): EAE_06360 [AEG96196.1]
GT35 (2): EAE_05375 [AEG96002.1]; EAE_05345 [AEG95996.1]
GT51 (4): EAE_00730 [AEG95084.1]; EAE_05195 (MrcA) [AEG95966.1]; EAE_04470 (MtgA) [AEG95823.1]; EAE_11545 (MrcB) [AEG97223.1]
GT56 (1): EAE_07830 [AEG96490.1]
GT73 (1): EAE_06320 [AEG96188.1]
GT83 (1): EAE_05680 (ArnT) [AEG96063.1]
GT84+GH189+GH94 (1): EAE_20955 [AEG99096.1]
GT119 (2): EAE_11255 [AEG97165.1]; EAE_13855 [AEG97685.1]
GT120 (1): EAE_07835 [AEG96491.1]
GT121 (1): EAE_06325 [AEG96189.1]
CE4 (1): EAE_19175 [AEG98742.1]
CE4+GH153 (1): EAE_08815 (PgaB) [AEG96685.1]
CE8 (1): EAE_14400 [AEG97793.1]
CE9 (2): EAE_13985 (NagA) [AEG97710.1]; EAE_04145 [AEG95758.1]
CE11 (1): EAE_11290 (LpxC) [AEG97172.1]
CBM34+GH13 (1): EAE_12455 [AEG97405.1]
CBM48+GH13 (2): EAE_05390 [AEG96005.1]; EAE_05395 [AEG96006.1]
CBM50 (3): EAE_03330 [AEG95601.1]; EAE_01850 [AEG95305.1]; EAE_02785 [AEG95492.1]
CBMnc (1): EAE_17220 [AEG98355.1]